A KEGG organism pathway
Organism: Vollenhovia emeryi (Eukaryotes > Animals > Insects > Hymenoptera)
The steps and any description are KEGG's general ones. This genome's genes are matched to them by orthology.

## Reaction sequence 1
(1) Pyruvate + Thiamin diphosphate => 2-(alpha-Hydroxyethyl)thiamine diphosphate. Pyruvate + Thiamin diphosphate <=> 2-(alpha-Hydroxyethyl)thiamine diphosphate + CO2 (R00014, EC 1.2.4.1). Catalysed by pyruvate dehydrogenase E1 component subunit alpha: 105561227, 105565198, 105558468; pyruvate dehydrogenase E1 component subunit beta: 105561933, Pdhb (105563348).
(2) 2-(alpha-Hydroxyethyl)thiamine diphosphate + Enzyme N6-(lipoyl)lysine <=> [Dihydrolipoyllysine-residue acetyltransferase] S-acetyldihydrolipoyllysine + Thiamin diphosphate (R03270, EC 1.2.4.1). Catalysed by pyruvate dehydrogenase E1 component subunit alpha: 105561227, 105565198, 105558468; pyruvate dehydrogenase E1 component subunit beta: 105561933, Pdhb.
(3) [Dihydrolipoyllysine-residue acetyltransferase] S-acetyldihydrolipoyllysine <=> Acetyl-CoA + Enzyme N6-(dihydrolipoyl)lysine. Acetyl-CoA + Enzyme N6-(dihydrolipoyl)lysine <=> CoA + [Dihydrolipoyllysine-residue acetyltransferase] S-acetyldihydrolipoyllysine (R02569, EC 2.3.1.12). Catalysed by pyruvate dehydrogenase E2 component (dihydrolipoyllysine-residue acetyltransferase): 105561660, muc (105560099), 105558852.
- Alternative to steps 1-3: Pyruvate => Acetyl-CoA. Pyruvate + CoA + NAD+ <=> Acetyl-CoA + CO2 + NADH + H+ (R00209, EC 1.2.1.104). Catalysed by pyruvate dehydrogenase E1 component subunit alpha: 105561227, 105565198, 105558468; pyruvate dehydrogenase E1 component subunit beta: 105561933, Pdhb; dihydrolipoyl dehydrogenase: 105558479, 105563690; pyruvate dehydrogenase E2 component (dihydrolipoyllysine-residue acetyltransferase): 105561660, muc, 105558852.
(4) Enzyme N6-(dihydrolipoyl)lysine <=> Enzyme N6-(lipoyl)lysine. Enzyme N6-(dihydrolipoyl)lysine + NAD+ <=> Enzyme N6-(lipoyl)lysine + NADH + H+ (R07618, EC 1.8.1.4). Catalysed by dihydrolipoyl dehydrogenase: 105558479, 105563690.

## Further reactions
- (S)-Malate <=> Pyruvate + CO2. (S)-Malate + NADP+ <=> Pyruvate + CO2 + NADPH + H+ (R00216, EC 1.1.1.40). Catalysed by malate dehydrogenase (oxaloacetate-decarboxylating)(NADP+): Men-b (105566400), Men (105566567).
- Oxaloacetate <=> (S)-Malate. (S)-Malate + NAD+ <=> Oxaloacetate + NADH + H+ (R00342, EC 1.1.1.37). Catalysed by malate dehydrogenase: Mdh1 (105566268); malate dehydrogenase: Mdh2 (105567653), 105567080.
- Phosphoenolpyruvate => Pyruvate. ATP + Pyruvate <=> ADP + Phosphoenolpyruvate (R00200, EC 2.7.1.40). Catalysed by pyruvate kinase: 105567284.
- Acetyl phosphate => Acetate. Acetyl phosphate + H2O <=> Acetate + Orthophosphate (R00317, EC 3.6.1.7). Catalysed by acylphosphatase: 105561949.
- Acetate <=> Acetyl adenylate. ATP + Acetate <=> Diphosphate + Acetyl adenylate (R00316, EC 6.2.1.1). Catalysed by acetyl-CoA synthetase: AcCoAS (105558632).
- Acetyl adenylate <=> Acetyl-CoA. Acetyl adenylate + CoA <=> AMP + Acetyl-CoA (R00236, EC 6.2.1.1). Catalysed by acetyl-CoA synthetase: AcCoAS.
- Acetyl-CoA => Acetoacetyl-CoA. 2 Acetyl-CoA <=> CoA + Acetoacetyl-CoA (R00238, EC 2.3.1.9). Catalysed by acetyl-CoA C-acetyltransferase: Acat2 (105568796), Acat1 (105567057).
- Pyruvate => Oxaloacetate. ATP + Pyruvate + HCO3- <=> ADP + Orthophosphate + Oxaloacetate (R00344, EC 6.4.1.1). Catalysed by pyruvate carboxylase: PCB (105565006).
- Acetyl-CoA => Malonyl-CoA. ATP + Acetyl-CoA + HCO3- <=> ADP + Orthophosphate + Malonyl-CoA (R00742, EC 6.4.1.2). Catalysed by acetyl-CoA carboxylase / biotin carboxylase 1: ACC (105567333).
- Phosphoenolpyruvate => Pyruvate. Nucleoside triphosphate + Pyruvate <=> NDP + Phosphoenolpyruvate (R02320, EC 2.7.1.40). Catalysed by pyruvate kinase: 105567284.
- Oxaloacetate <=> Phosphoenolpyruvate. GTP + Oxaloacetate <=> GDP + Phosphoenolpyruvate + CO2 (R00431, EC 4.1.1.32). Catalysed by phosphoenolpyruvate carboxykinase (GTP): 105557122.
- Oxaloacetate <=> Phosphoenolpyruvate. ITP + Oxaloacetate <=> IDP + Phosphoenolpyruvate + CO2 (R00726, EC 4.1.1.32). Catalysed by phosphoenolpyruvate carboxykinase (GTP): 105557122.
- (S)-Malate <=> Fumarate. (S)-Malate <=> Fumarate + H2O (R01082, EC 4.2.1.2). Catalysed by fumarate hydratase, class II: 105558878, 105564287.
- (S)-Lactate <=> Pyruvate. (S)-Lactate + NAD+ <=> Pyruvate + NADH + H+ (R00703, EC 1.1.1.27). Catalysed by L-lactate dehydrogenase: 105564540, 105564541.
- Ethanol <=> Acetaldehyde. Ethanol + NADP+ <=> Acetaldehyde + NADPH + H+ (R00746, EC 1.1.1.2). Catalysed by alcohol dehydrogenase (NADP+): 105557637, 105557640.
- Acetaldehyde <=> Acetate. Acetaldehyde + NAD+ + H2O <=> Acetate + NADH + H+ (R00710, EC 1.2.1.3). Catalysed by aldehyde dehydrogenase (NAD+): Aldh (105561177), 105563591; aldehyde dehydrogenase family 7 member A1: Aldh7A1 (105566549).
- Ethanol <=> Acetaldehyde. Ethanol + NAD+ <=> Acetaldehyde + NADH + H+ (R00754, EC 1.1.1.1). Catalysed by S-(hydroxymethyl)glutathione dehydrogenase / alcohol dehydrogenase: Fdh (105558521).
- (R)-S-Lactoylglutathione => (R)-Lactate. (R)-S-Lactoylglutathione + H2O <=> Glutathione + (R)-Lactate (R01736, EC 3.1.2.6). Catalysed by hydroxyacylglutathione hydrolase: 105565202.
- (R)-Lactaldehyde <=> Methylglyoxal. (R)-Lactaldehyde + NAD+ <=> Methylglyoxal + NADH + H+ (R02527, EC 1.1.1.79). Catalysed by glyoxylate/hydroxypyruvate reductase: 105560625, 105569191.
- (R)-S-Lactoylglutathione <=> Methylglyoxal. (R)-S-Lactoylglutathione <=> Glutathione + Methylglyoxal (R02530, EC 4.4.1.5). Catalysed by lactoylglutathione lyase: 105559312.

## Compounds on the reference map, across all species
Pyruvate; Acetyl-CoA; Acetate; Oxaloacetate; Succinate; Formate; Thiamin diphosphate; Phosphoenolpyruvate; Malonyl-CoA; Acetaldehyde; Fumarate; (S)-Malate; (S)-Lactate; Acetyl phosphate; (R)-Lactate; Acetoacetyl-CoA; (S)-Lactaldehyde; Ethanol; Methylglyoxal; (R)-Lactaldehyde; (R)-2-Hydroxybutane-1,2,4-tricarboxylate; (R)-2-Ethylmalate; alpha-Isopropylmalate; Acetylenedicarboxylate; (R)-S-Lactoylglutathione; 2-Hydroxyethylenedicarboxylate; 2-(alpha-Hydroxyethyl)thiamine diphosphate; Acetyl adenylate; 2-Propylmalate; Enzyme N6-(lipoyl)lysine; Enzyme N6-(dihydrolipoyl)lysine; [Dihydrolipoyllysine-residue acetyltransferase] S-acetyldihydrolipoyllysine

This pathway is Pyruvate metabolism - Vollenhovia emeryi.
KEGG pathway vem00620
Class: Metabolism > Carbohydrate metabolism

## Modules complete in this genome
- Pyruvate oxidation, pyruvate => acetyl-CoA (M00307)

## Related pathways
- Glycolysis / Gluconeogenesis; Citrate cycle (TCA cycle); Fatty acid biosynthesis; Alanine, aspartate and glutamate metabolism; Glycine, serine and threonine metabolism; Valine, leucine and isoleucine biosynthesis; Glyoxylate and dicarboxylate metabolism; Propanoate metabolism; Butanoate metabolism; Nicotinate and nicotinamide metabolism
